Erythritol degradation in Wenxinia marina DSM 24838

Class: Carbohydrate metabolism. Proteins placed by automatic annotation (unreviewed entries).

Member: L-erythrulose-1-phosphate isomerase (EC 5.3.1.33). Genes: tpiA (Wenmar_01930, A0A0D0PDP2)
  L-erythrulose 1-phosphate = D-erythrulose 4-phosphate [RHEA:49588]
